MapMan bin: Cell cycle organisation > DNA replication > elongation > DNA polymerase epsilon complex
Species: Brassica oleracea
Database: MapMan bin assignment (PLAZA 5.0)
Identifier: 13.2.3.3
Parent bin: Cell cycle organisation > DNA replication > elongation
Child terms with annotated genes: Cell cycle organisation > DNA replication > elongation > DNA polymerase epsilon complex > catalytic component POL2/POLE1 (1); Cell cycle organisation > DNA replication > elongation > DNA polymerase epsilon complex > non-catalytic component Dpb2 (1); Cell cycle organisation > DNA replication > elongation > DNA polymerase epsilon complex > non-catalytic component Dpb4 (2)

Cell cycle organisation > DNA replication > elongation > DNA polymerase epsilon complex > catalytic component POL2/POLE1 (1):
- BolC5t29391H

Cell cycle organisation > DNA replication > elongation > DNA polymerase epsilon complex > non-catalytic component Dpb2 (1):
BolC3t15542H

Cell cycle organisation > DNA replication > elongation > DNA polymerase epsilon complex > non-catalytic component Dpb4 (2):
BolC4t23910H, BolC3t15529H
